Organism: Candidatus Nitrospira inopinata. Proteins placed by automatic annotation (unreviewed entries).

Sub-pathway: (S)-dihydroorotate from bicarbonate
Step 1 of 3: carbamoyl-phosphate synthase (glutamine-hydrolyzing) (EC 6.3.5.5); glutaminase (EC 3.5.1.2). Genes: carA (NITINOP_2881, A0A0S4KWV9)
  hydrogencarbonate + L-glutamine + 2 ATP + H2O = carbamoyl phosphate + L-glutamate + 2 ADP + phosphate + 2 H(+) [RHEA:18633]
  L-glutamine + H2O = L-glutamate + NH4(+) [RHEA:15889]
Step 1 of 3: carbamoyl-phosphate synthase (glutamine-hydrolyzing) (EC 6.3.5.5); carbamoyl-phosphate synthase (ammonia) (EC 6.3.4.16). Genes: carB (NITINOP_2878, A0A0S4KX98)
  hydrogencarbonate + L-glutamine + 2 ATP + H2O = carbamoyl phosphate + L-glutamate + 2 ADP + phosphate + 2 H(+) [RHEA:18633]
  hydrogencarbonate + NH4(+) + 2 ATP = carbamoyl phosphate + 2 ADP + phosphate + 2 H(+) [RHEA:18029]
Step 2 of 3: aspartate carbamoyltransferase (EC 2.1.3.2). Genes: pyrB (NITINOP_2884, A0A0S4KWV7)
  carbamoyl phosphate + L-aspartate = N-carbamoyl-L-aspartate + phosphate + H(+) [RHEA:20013]
Step 3 of 3: dihydroorotase (EC 3.5.2.3). Genes: pyrC (NITINOP_2883, A0A0S4KVN3)
  (S)-dihydroorotate + H2O = N-carbamoyl-L-aspartate + H(+) [RHEA:24296]

Sub-pathway: UMP from orotate
Step 1 of 2: orotate phosphoribosyltransferase (EC 2.4.2.10). Genes: pyrE (NITINOP_1125, A0A0S4KUN5)
  orotidine 5'-phosphate + diphosphate = orotate + 5-phospho-alpha-D-ribose 1-diphosphate [RHEA:10380]
Step 2 of 2: orotidine-5'-phosphate decarboxylase (EC 4.1.1.23). Genes: pyrF (NITINOP_1417, A0A0S4KT81)
  orotidine 5'-phosphate + H(+) = UMP + CO2 [RHEA:11596]

Not placed at a step:
Member: dihydroorotate oxidase (fumarate) (EC 1.3.98.1). Genes: pyrD (NITINOP_2763, A0A0S4KTQ5)
  (S)-dihydroorotate + fumarate = orotate + succinate [RHEA:30059]
  (S)-dihydroorotate + A = orotate + AH2 [RHEA:18073]

Pathway: UMP biosynthesis via de novo pathway (pyrimidine metabolism) in Candidatus Nitrospira inopinata.
